Organism: Thermoclostridium caenicola. Proteins placed by automatic annotation (unreviewed entries).

Other members. Genes: SAMN05444373_104517 (A0A1M6IMH2), SAMN05444373_104516 (A0A1M6IMI8)

Pathway: Fe-Mo cofactor biosynthesis (cofactor biosynthesis) in Thermoclostridium caenicola.
